# Monobactam biosynthesis - Zunongwangia profunda
KEGG pathway zpr00261
Organism: Zunongwangia profunda (Prokaryotes > Bacteria > Bacteroidota > Zunongwangia)
Genes are placed on KEGG's reference pathway by orthology. The organism may not use every step.
Class: Metabolism > Biosynthesis of other secondary metabolites

Reactions
L-Aspartate => 4-Phospho-L-aspartate. ATP + L-Aspartate <=> ADP + 4-Phospho-L-aspartate (R00480, EC 2.7.2.4). Catalysed by aspartate kinase: ZPR_0465, ZPR_2577; bifunctional aspartokinase / homoserine dehydrogenase 1: ZPR_2267, ZPR_3623.
Sulfate => Adenylyl sulfate. ATP + Sulfate <=> Diphosphate + Adenylyl sulfate (R00529, EC 2.7.7.4). Catalysed by sulfate adenylyltransferase subunit 1: ZPR_0541; sulfate adenylyltransferase subunit 2: ZPR_0540.
Pyruvate + L-Aspartate 4-semialdehyde => (2S,4S)-4-Hydroxy-2,3,4,5-tetrahydrodipicolinate. L-Aspartate 4-semialdehyde + Pyruvate <=> (2S,4S)-4-Hydroxy-2,3,4,5-tetrahydrodipicolinate + H2O (R10147, EC 4.3.3.7). Catalysed by 4-hydroxy-tetrahydrodipicolinate synthase: ZPR_3248.
(2S,4S)-4-Hydroxy-2,3,4,5-tetrahydrodipicolinate => 2,3,4,5-Tetrahydrodipicolinate. 2,3,4,5-Tetrahydrodipicolinate + NAD+ + H2O <=> (2S,4S)-4-Hydroxy-2,3,4,5-tetrahydrodipicolinate + NADH + H+ (R04198, EC 1.17.1.8). Catalysed by 4-hydroxy-tetrahydrodipicolinate reductase: ZPR_1464.
(2S,4S)-4-Hydroxy-2,3,4,5-tetrahydrodipicolinate => 2,3,4,5-Tetrahydrodipicolinate. 2,3,4,5-Tetrahydrodipicolinate + NADP+ + H2O <=> (2S,4S)-4-Hydroxy-2,3,4,5-tetrahydrodipicolinate + NADPH + H+ (R04199, EC 1.17.1.8). Catalysed by 4-hydroxy-tetrahydrodipicolinate reductase: ZPR_1464.

Other genes on the map
ZPR_4613: aspartate-semialdehyde dehydrogenase [K00133; EC 1.2.1.11]
